Organism: Schrenkiella parvula
Source: MapMan bin assignment (PLAZA 5.0)

NADH:cytochrome-b5 reductase (1):
Sp6g26480

Shuttle hemoprotein (5):
Sp4g28700 Sp6g15700 Sp1g22350 Sp2g19190 Sp4g15060

MapMan bin: Cell wall organisation > cutin and suberin > cuticular lipid formation > alkane-forming pathway > CER1-CER3 alkane-forming complex > electron supply module
Identifier: 21.9.1.7.1.3
Parent bin: Cell wall organisation > cutin and suberin > cuticular lipid formation > alkane-forming pathway > CER1-CER3 alkane-forming complex
Child terms with annotated genes: Cell wall organisation > cutin and suberin > cuticular lipid formation > alkane-forming pathway > CER1-CER3 alkane-forming complex > electron supply module > NADH:cytochrome-b5 reductase (CBR) (1); Cell wall organisation > cutin and suberin > cuticular lipid formation > alkane-forming pathway > CER1-CER3 alkane-forming complex > electron supply module > electron shuttle hemoprotein (Cyt-b5) (5)
